L-lysine biosynthesis via DAP pathway in Bacillus safensis

Class: Amino-acid biosynthesis. Proteins placed by automatic annotation (unreviewed entries).

Sub-pathway: (S)-tetrahydrodipicolinate from L-aspartate
Step 1 of 4: aspartate kinase (EC 2.7.2.4). Genes: yclM (FX981_01125, A0A5C0WFF1), lysC (FX981_02782, A0A5C0WKA0), ask (FX981_03721, A0A5C0WLA7)
  L-aspartate + ATP = 4-phospho-L-aspartate + ADP [RHEA:23776]
Step 2 of 4: aspartate-semialdehyde dehydrogenase (EC 1.2.1.11). Genes: asd (FX981_03722, A0A0M2ED91)
  L-aspartate 4-semialdehyde + phosphate + NADP(+) = 4-phospho-L-aspartate + NADPH + H(+) [RHEA:24284]
Step 3 of 4: 4-hydroxy-tetrahydrodipicolinate synthase (EC 4.3.3.7). Genes: dapA_1 (FX981_02299, A0A5C0WIG5), dapA_2 (FX981_03720, A0A5C0WN62)
  L-aspartate 4-semialdehyde + pyruvate = (2S,4S)-4-hydroxy-2,3,4,5-tetrahydrodipicolinate + H2O + H(+) [RHEA:34171]
Step 4 of 4: 4-hydroxy-tetrahydrodipicolinate reductase (EC 1.17.1.8). Genes: dapB (FX981_03304, A0A5C0WLV1)
  (S)-2,3,4,5-tetrahydrodipicolinate + NADP(+) + H2O = (2S,4S)-4-hydroxy-2,3,4,5-tetrahydrodipicolinate + NADPH + H(+) [RHEA:35331]
  (S)-2,3,4,5-tetrahydrodipicolinate + NAD(+) + H2O = (2S,4S)-4-hydroxy-2,3,4,5-tetrahydrodipicolinate + NADH + H(+) [RHEA:35323]

Sub-pathway: LL-2,6-diaminopimelate from (S)-tetrahydrodipicolinate (acetylase route)
Step 1 of 3: tetrahydrodipicolinate N-acetyltransferase (EC 2.3.1.89). Genes: dapH_1 (FX981_00145, A0A0M2EED8)
  (S)-2,3,4,5-tetrahydrodipicolinate + acetyl-CoA + H2O = L-2-acetamido-6-oxoheptanedioate + CoA [RHEA:13085]
Step 3 of 3: N-acetyldiaminopimelate deacetylase (EC 3.5.1.47). Genes: ykuR (FX981_00144, A0A5C0WCW8)
  N-acetyl-(2S,6S)-2,6-diaminopimelate + H2O = (2S,6S)-2,6-diaminopimelate + acetate [RHEA:20405]

Sub-pathway: LL-2,6-diaminopimelate from (S)-tetrahydrodipicolinate (succinylase route)
Step 3 of 3: succinyl-diaminopimelate desuccinylase (EC 3.5.1.18). Genes: ylmB (FX981_00888, A0A5C0WFP7)
  N-succinyl-(2S,6S)-2,6-diaminopimelate + H2O = (2S,6S)-2,6-diaminopimelate + succinate [RHEA:22608]

Sub-pathway: DL-2,6-diaminopimelate from LL-2,6-diaminopimelate
Step 1 of 1: diaminopimelate epimerase (EC 5.1.1.7). Genes: dapF (FX981_02393, A0A5C0WJB2)
  (2S,6S)-2,6-diaminopimelate = meso-2,6-diaminopimelate [RHEA:15393]

Sub-pathway: L-lysine from DL-2,6-diaminopimelate
Step 1 of 1: diaminopimelate decarboxylase (EC 4.1.1.20). Genes: lysA (FX981_03217, A0A5C0WM52)
  meso-2,6-diaminopimelate + H(+) = L-lysine + CO2 [RHEA:15101]
